Organism: Rattus norvegicus (translated from human by orthology)

Regulation collected from pathway and interaction resources:
1. Gsk3b activates (majority of sources) or inhibits [this gene product] [KEGG, NetworKIN, PhosphoSite, REACH, RLIMS-P, SIGNOR, Sparser, iPTMnet, phosphoELM; PMID 15985551, 15985552, 17570479, 22080951, 16055922, 17601773, 19940121, 22355693, 22369944, 23046544, 24529445, 33329753]
2. Mapk1 activates (majority of sources) or inhibits [this gene product] [HPRD, HPRD-phos, KEGG, NCI-PID, NetworKIN, PhosphoPoint, PhosphoSite, REACH, SIGNOR, SPIKE, Sparser, Wang, iPTMnet, phosphoELM; PMID 19413330, 8384717, 12213825, 15367685, 16009338, 17570479, 10995751, 12048245, 15878863, 19723873, 21980398, 19443782]
3. Mapk3 (Mitogen-activated protein kinase 3) activates [this gene product] [BEL-Large-Corpus, HPRD, NCI-PID, PhosphoNetworks, PhosphoPoint, PhosphoSite, SIGNOR, SPIKE, Wang, iPTMnet, phosphoELM; PMID 15878863, 12213825, 15367685, 16009338, 8384717, 10995751, 12048245, 15212693, 19327116, 19443782]
4. Cdk2 activates [this gene product] [NetworKIN, REACH, RLIMS-P, SIGNOR, Sparser, iPTMnet; PMID 17570479, 17601773, 20818427, 22369944]
5. Nlk (Serine/threonine-protein kinase NLK) acts on [this gene product] [ACSN, HPRD, PhosphoSite, phosphoELM; PMID 11274345, 14960582, 18855897, 20194509]
6. Nlkl1 acts on [this gene product] [ACSN, HPRD, PhosphoSite, phosphoELM; PMID 11274345, 14960582, 18855897, 20194509]
7. Nr3c1 activates [this gene product] [HPRD, Lit-BM-17, SIGNOR; PMID 9817600, 25202013, 11279134, 9428795]
8. Rps6ka1 acts on [this gene product] [HPRD, HPRD-phos, PhosphoNetworks, PhosphoPoint, PhosphoSite, RLIMS-P, Reactome, dbPTM, iPTMnet, phosphoELM; PMID 10635333, 16246908, 11684016, 19413330]
9. Map3k11 (Mitogen-activated protein kinase kinase kinase 11) activates [this gene product] [NCI-PID, Wang; PMID 10995751, 12048245, 15878863]
10. Myc (Myc proto-oncogene protein) activates [this gene product] [BioGRID, CancerCellMap, HPRD, NetPath, SPIKE, Wang; PMID 12873812, 17093053]
11. Smad3 (SMAD family member 3) inhibits [this gene product] [HINT, HPRD, SIGNOR, SPIKE, Wang; PMID 12202226, 12524424]
12. A0A8I5ZY95 activates [this gene product] [HPRD, Wang; PMID 11792321]
13. A6ID14 activates [this gene product] [PhosphoSite, SIGNOR, iPTMnet; PMID 19563810]
14. A6IKR9 acts on [this gene product] [PhosphoPoint, PhosphoSite; PMID 1314426]
15. Abl1 activates [this gene product] [PhosphoSite, SIGNOR, iPTMnet; PMID 19563810]
16. Camk2a activates [this gene product] [HPRD, HPRD-phos, PhosphoPoint, PhosphoSite, SIGNOR, iPTMnet, phosphoELM; PMID 1314426]
17. Camk2g acts on [this gene product] [PhosphoPoint, PhosphoSite; PMID 1314426]
18. Cdk1 (Cyclin-dependent kinase 1) acts on [this gene product] [NetworKIN, iPTMnet; PMID 17570479]
19. Cop1 inhibits [this gene product] [SIGNOR; PMID 32795415]
20. Egfr acts on [this gene product] [HPRD, PhosphoPoint; PMID 12095417]
21. Gata3 inhibits [this gene product] [SIGNOR; PMID 15632071]
22. Mapk8 acts on [this gene product] [HPRD, NetworKIN, PhosphoSite, phosphoELM; PMID 17570479]
23. Prkaca acts on [this gene product] [HPRD, PhosphoSite, iPTMnet, phosphoELM; PMID 9374525]
24. Rps6ka3 acts on [this gene product] [NetworKIN, Reactome, iPTMnet; PMID 17570479]
25. Rps6ka5 acts on [this gene product] [HPRD, PhosphoPoint; PMID 10635333]
26. Stk40 inhibits [this gene product] [SIGNOR; PMID 32795415]
27. Trim28 (Transcription intermediary factor 1-beta) acts on [this gene product] [HPRD, PhosphoPoint; PMID 9742105]
28. Signalling regulators without a cited paper, each activates [this gene product]: A6HH79, Mapk11 [Wang]; A6JJR8 [KEGG, Wang]; Traf6 [KEGG]
29. Signalling regulators without a cited paper, each acts on [this gene product]: A6KRD4, D4A5V8, Mapk15, Mapk6, Mapk7, Prkx [HPRD, PhosphoSite, phosphoELM]; Rps6ka2 [Reactome, iPTMnet]
30. Signalling regulators without a cited paper, each activates (majority of sources) or inhibits [this gene product]: Ephb2 [KEGG]
31. Creb1 (Cyclic AMP-responsive element-binding protein 1) induces transcription of [this gene product] [ExTRI, NTNU.Curated, RegNetwork, SIGNOR, TRED, DoRothEA confidence D; PMID 14593102, 19805133, 9199295]
32. Egr2 (E3 SUMO-protein ligase EGR2) induces transcription of [this gene product] [ExTRI, NTNU.Curated, SIGNOR; PMID 16054051, 18396140, 23155406]
33. A0A8I5ZY95 induces transcription of [this gene product] [ExTRI, NTNU.Curated; PMID 10542314, 15195136]
34. [this gene product] ([this gene product]) induces transcription of [this gene product] [ENCODE-proximal, ExTRI, NTNU.Curated; PMID 10542314, 21982742]
35. Esr1 induces transcription of [this gene product] [DoRothEA-A, HTRIdb, PAZAR, TRRUST, DoRothEA confidence A; PMID 18414489, 19652226]
36. Sox9 (Transcription factor SOX-9) represses transcription of [this gene product] [ExTRI, NTNU.Curated, SIGNOR; PMID 19254573, 21862616]
37. A0A8I5ZW83 induces transcription of [this gene product] [ExTRI, NTNU.Curated; PMID 18396140]
38. A6I0N3 induces transcription of [this gene product] [ExTRI, NTNU.Curated; PMID 24220850]
39. A6KCI3 induces transcription of [this gene product] [ExTRI, NTNU.Curated; PMID 14593102]
40. Atf2 (Cyclic AMP-dependent transcription factor ATF-2) induces transcription of [this gene product] [ExTRI, NTNU.Curated; PMID 12215258]
41. Atf4 (Cyclic AMP-dependent transcription factor ATF-4) induces transcription of [this gene product] [DoRothEA-A, ExTRI, HTRI, HTRIdb, ReMap, TRRUST, DoRothEA confidence A; PMID 16026328]
42. Atf5 induces transcription of [this gene product] [ExTRI, NTNU.Curated; PMID 24216764]
43. Ddit3 represses transcription of [this gene product] [SIGNOR; PMID 7588595]
44. Fos (Protein c-Fos) induces transcription of [this gene product] [ExTRI, HOCOMOCO, NTNU.Curated, PAZAR, DoRothEA confidence C; PMID 8264594]
45. Foxo1 (Forkhead box protein O1) induces transcription of [this gene product] [NTNU.Curated, Pavlidis2021; PMID 19026986]
46. Gata2 (Endothelial transcription factor GATA-2) induces transcription of [this gene product] [ExTRI, NTNU.Curated; PMID 23065276]
47. Gata4 (Transcription factor GATA-4) represses transcription of [this gene product] [ExTRI, NTNU.Curated; PMID 18387357]
48. Jun (Transcription factor Jun) induces transcription of [this gene product] [ExTRI, NTNU.Curated; PMID 12215258]
49. Nr3c1 induces transcription of [this gene product] [SIGNOR; PMID 27777311]
50. Pawr represses transcription of [this gene product] [GOA; PMID 25472717]
51. Srebf1 (Sterol regulatory element-binding protein 1) induces transcription of [this gene product] [ExTRI, NTNU.Curated; PMID 12048207]
52. Transcription factors without a cited paper, each regulates transcription of [this gene product]: Egr1 [PAZAR, ReMap, RegNetwork, TRED, DoRothEA confidence A]
53. Phosphorylation at Ser64 by Cdk2 [PhosphoSite]; Cdk1 [PhosphoSite]
54. Phosphorylation at Tyr66 by Abl1 [SIGNOR; PMID 19563810]
55. Phosphorylation at Ser105 by Rps6ka1 [PhosphoSite]; Prkaca [PhosphoSite]
56. Phosphorylation at Ser177 by Gsk3b [PhosphoSite, REACH, RLIMS-P, Sparser; PMID 16055922]
57. Phosphorylation at Thr180 by Gsk3b [SIGNOR; PMID 22369944]; Gsk3b [PhosphoSite, SIGNOR; PMID 22369944]
58. Phosphorylation at Ser185 by Gsk3b [PhosphoSite, REACH, RLIMS-P, SIGNOR, Sparser; PMID 16055922, 17601773, 19940121, 22369944, 23046544, 24529445, 33329753]; Gsk3b [PhosphoSite, SIGNOR; PMID 17601773, 22369944]
59. Phosphorylation at Thr189 by Mapk1 [HPRD, KEA, NCI-PID, PhosphoSite, REACH, SIGNOR, Sparser, phosphoELM; PMID 19413330, 8384717, 12213825, 16009338, 17570479, 10995751, 12048245, 15878863, 19723873, 21980398]; Mapk3 [BEL-Large-Corpus, HPRD, KEA, NCI-PID, PhosphoNetworks, PhosphoSite, SIGNOR, phosphoELM; PMID 12213825, 16009338, 8384717, 10995751, 12048245, 15212693, 15878863, 19327116]; Gsk3b [KEA, PhosphoSite, REACH, RLIMS-P, SIGNOR, Sparser; PMID 17570479, 16055922, 19940121, 22355693, 33329753]; Cdk2 [KEA, PhosphoSite, REACH, RLIMS-P, SIGNOR, Sparser; PMID 17570479, 17601773, 20818427, 22369944]; Rps6ka1 [dbPTM; PMID 11684016, 19413330]; Cdk2 [SIGNOR; PMID 17601773, 22369944]; Ccna2 [RLIMS-P, SIGNOR; PMID 17601773, 22369944]; Gsk3b [PhosphoSite, SIGNOR; PMID 22355693]; Mapk1 [SIGNOR; PMID 19723873]; Mapk8 [HPRD, KEA, PhosphoSite, phosphoELM; PMID 17570479]; Mapkapk2 [PhosphoSite]; A6JJR8 [PhosphoSite]; Mapk6 [HPRD, PhosphoSite, phosphoELM]; A6KRD4 [HPRD, PhosphoSite, phosphoELM]; Mapk7 [HPRD, PhosphoSite, phosphoELM]; Mapk15 [HPRD, PhosphoSite, phosphoELM]; D4A5V8 [HPRD, PhosphoSite, phosphoELM]; Nlk [HPRD, PhosphoSite, phosphoELM]; Nlkl1 [HPRD, PhosphoSite, phosphoELM]
60. Phosphorylation at Ser223 by Csnk2a1 [PhosphoSite]
61. Phosphorylation at Ser240 by Prkca [PhosphoSite]; Prkaca [PhosphoSite]; Prkaca [HPRD, PhosphoSite, phosphoELM]; Prkx [HPRD, PhosphoSite, phosphoELM]
62. Phosphorylation at Ser277 by Camk2a [SIGNOR; PMID 1314426]; Camk2a [SIGNOR; PMID 1314426]
63. Binding partners, no direction known: A0A0G2K8X5 [KEGG]; A6JIQ4 [BioGRID, HINT, HPRD, Lit-BM-17; PMID 9032301, 10318842, 11500490]; A6JU62 [HPRD, Wang; PMID 15879117]; A6JXD0 [KEGG]; A6KKE7 [KEGG]; Atf7ip [KEGG]; Azi2 [KEGG]; [this gene product] [HINT, HPRD, InnateDB, NetPath; PMID 11257229, 11679735, 11792321, 12618752, 20102225, 30566668, 33877329, 36343842, 38382670, 12821655, 1741402, 11160296]; Cebpd [HINT, HPRD; PMID 1840554, 20102225]; Crebbp [HPRD, Wang; PMID 12857754]; Cxcl10 [KEGG]; Ddit3 [BioGRID, HINT, HPRD, InnateDB, MPPI; PMID 1547942, 12706815, 15775988, 20102225, 33961781, 8662954]; Eef1a1 [Cui2007, Wang]; Eef1a1l1 [Cui2007, Wang]; Eef1a1l2 [Cui2007, Wang]; Egr1 [HPRD, Lit-BM-17; PMID 12947119, 22260630]; Ep300 [HINT, HPRD, Wang; PMID 14630807, 9343424]; Esr1 [BioGRID, HINT, HPRD; PMID 7651415, 9817600]; F8WG62 [HPRD, SPIKE; PMID 9553145, 16713569]; Hmga1 [HINT, HPRD, InnateDB, SPIKE; PMID 12665574, 22745191]; Homer3 [HPRD, InnateDB, NetPath, SPIKE, Wang; PMID 14645007]; LOC100359916 [HPRD, SPIKE; PMID 9553145, 16713569]; Mif [KEGG]; Mif [KEGG]; Mifl2 [KEGG]; Muc5b [KEGG]; Naa25 [KEGG]; Nfkb1 [BioGRID, HPRD, InnateDB, NetPath, SPIKE, Wang; PMID 1518839, 19903813, 11160296]; Osgepl1 [KEGG]; Rb1 [BioGRID, HINT, HPRD, InnateDB, Lit-BM-17; PMID 11596110, 18628207, 8552662]
64. Binding partners, no direction known: Rela [BioGRID, HINT, HPRD; PMID 12707271, 9570146, 30884312]; Runx1 [BioGRID, HPRD; PMID 8622667]; S100a14 [KEGG]; Smad4 [HINT, HPRD, IntAct, SPIKE, Wang; PMID 12202226, 12524424, 16959612, 17145710]; Smarca2 [BioGRID, HINT, Wang; PMID 17257825, 10619021, 15044620]; Sp1 [BioGRID, HPRD; PMID 12847250]; Spi1 [HPRD, SPIKE; PMID 7594592, 19632992]; Tubgcp2 [KEGG]

Target: Cebpb
Identifier: P21272
Protein name: CCAAT/enhancer-binding protein beta